Organism: Macrococcus hajekii. Proteins placed by automatic annotation (unreviewed entries).

Other members. Genes: ERX37_01155 (A0A4R6BM55)

Pathway: siroheme biosynthesis (porphyrin-containing compound metabolism) in Macrococcus hajekii.
